Fatty acid beta-oxidation in Pedobacter heparinus DSM 2366

Class: Lipid metabolism. Proteins placed by automatic annotation (unreviewed entries).

Member: 3-hydroxyacyl-CoA dehydrogenase (EC 1.1.1.35). Genes: Phep_3724 (C6XUC2)
  a (3S)-3-hydroxyacyl-CoA + NAD(+) = a 3-oxoacyl-CoA + NADH + H(+) [RHEA:22432]
